Organism: Gluconacetobacter johannae. Proteins placed by automatic annotation (unreviewed entries).

Sub-pathway: UDP from UMP (UMPK route)
Step 1 of 1: UMP kinase (EC 2.7.4.22). Genes: pyrH (HLH21_00840, A0A7W4J4D9)
  UMP + ATP = UDP + ADP [RHEA:24400]

Sub-pathway: CTP from UDP
Step 2 of 2: CTP synthase (glutamine hydrolyzing) (EC 6.3.4.2). Genes: pyrG (HLH21_10615, A0A7W4J8A0)
  UTP + L-glutamine + ATP + H2O = CTP + L-glutamate + ADP + phosphate + 2 H(+) [RHEA:26426]
  UTP + NH4(+) + ATP = CTP + ADP + phosphate + 2 H(+) [RHEA:16597]
  L-glutamine + H2O = L-glutamate + NH4(+) [RHEA:15889]

Pathway: CTP biosynthesis via de novo pathway (pyrimidine metabolism) in Gluconacetobacter johannae.
